Valine, leucine and isoleucine biosynthesis - Streptomyces genisteinicus
KEGG pathway sgj00290
Organism: Streptomyces genisteinicus (Prokaryotes > Bacteria > Actinomycetota > Streptomyces)
Genes are placed on KEGG's reference pathway by orthology. The organism may not use every step.
Class: Metabolism > Amino acid metabolism

## Valine/isoleucine biosynthesis, pyruvate => valine / 2-oxobutanoate => isoleucine (module M00019, complete in this genome)
Step 1: Pyruvate => (S)-2-Acetolactate. (S)-2-Acetolactate + CO2 <=> 2 Pyruvate (R00226, EC 2.2.1.6). Catalysed by acetolactate synthase I/II/III large subunit: IAG43_10955, IAG43_22725, IAG43_30185; acetolactate synthase I/III small subunit: ilvN (IAG43_22730).
Step 2: (S)-2-Acetolactate <=> 3-Hydroxy-3-methyl-2-oxobutanoic acid (R05071, EC 1.1.1.86). Catalysed by ketol-acid reductoisomerase: ilvC (IAG43_22735).
Step 3: 3-Hydroxy-3-methyl-2-oxobutanoic acid <=> (R)-2,3-Dihydroxy-3-methylbutanoate. (R)-2,3-Dihydroxy-3-methylbutanoate + NADP+ <=> 3-Hydroxy-3-methyl-2-oxobutanoic acid + NADPH + H+ (R04440, EC 1.1.1.86). Catalysed by ketol-acid reductoisomerase: ilvC.
* Alternative to steps 2-3: (S)-2-Acetolactate => (R)-2,3-Dihydroxy-3-methylbutanoate. (R)-2,3-Dihydroxy-3-methylbutanoate + NADP+ <=> (S)-2-Acetolactate + NADPH + H+ (R04439, EC 1.1.1.86). Catalysed by ketol-acid reductoisomerase: ilvC.
Step 4: (R)-2,3-Dihydroxy-3-methylbutanoate => 3-Methyl-2-oxobutanoic acid. (R)-2,3-Dihydroxy-3-methylbutanoate <=> 3-Methyl-2-oxobutanoic acid + H2O (R04441, EC 4.2.1.9). Catalysed by dihydroxy-acid dehydratase: ilvD (IAG43_17790).
Step 5: 3-Methyl-2-oxobutanoic acid => L-Valine. L-Valine + 2-Oxoglutarate <=> 3-Methyl-2-oxobutanoic acid + L-Glutamate (R01214, EC 2.6.1.42). Catalysed by branched-chain amino acid aminotransferase: IAG43_22785, IAG43_29455, IAG43_05065.
Step 6: New starting compound: 2-Oxobutanoate => (S)-2-Aceto-2-hydroxybutanoate. Pyruvate + 2-Oxobutanoate <=> (S)-2-Aceto-2-hydroxybutanoate + CO2 (R08648, EC 2.2.1.6). Catalysed by acetolactate synthase I/II/III large subunit: IAG43_10955, IAG43_22725, IAG43_30185; acetolactate synthase I/III small subunit: ilvN.
Step 7: (S)-2-Aceto-2-hydroxybutanoate <=> (R)-3-Hydroxy-3-methyl-2-oxopentanoate (R05069, EC 1.1.1.86). Catalysed by ketol-acid reductoisomerase: ilvC.
Step 8: (R)-3-Hydroxy-3-methyl-2-oxopentanoate <=> (R)-2,3-Dihydroxy-3-methylpentanoate. (R)-2,3-Dihydroxy-3-methylpentanoate + NADP+ <=> (R)-3-Hydroxy-3-methyl-2-oxopentanoate + NADPH + H+ (R05068, EC 1.1.1.86). Catalysed by ketol-acid reductoisomerase: ilvC.
Step 9: (R)-2,3-Dihydroxy-3-methylpentanoate => (S)-3-Methyl-2-oxopentanoic acid. (R)-2,3-Dihydroxy-3-methylpentanoate <=> (S)-3-Methyl-2-oxopentanoic acid + H2O (R05070, EC 4.2.1.9). Catalysed by dihydroxy-acid dehydratase: ilvD.
Step 10: (S)-3-Methyl-2-oxopentanoic acid => L-Isoleucine. L-Isoleucine + 2-Oxoglutarate <=> (S)-3-Methyl-2-oxopentanoic acid + L-Glutamate (R02199, EC 2.6.1.42). Catalysed by branched-chain amino acid aminotransferase: IAG43_22785, IAG43_29455, IAG43_05065.

## Leucine biosynthesis, 2-oxoisovalerate => 2-oxoisocaproate (module M00432, complete in this genome)
Step 1: 3-Methyl-2-oxobutanoic acid + Acetyl-CoA => alpha-Isopropylmalate. alpha-Isopropylmalate + CoA <=> Acetyl-CoA + 3-Methyl-2-oxobutanoic acid + H2O (R01213, EC 2.3.3.13). Catalysed by 2-isopropylmalate synthase: IAG43_22810, leuA (IAG43_09935).
Step 2: alpha-Isopropylmalate <=> (2R,3S)-3-Isopropylmalate. alpha-Isopropylmalate <=> 2-Isopropylmaleate + H2O (R03968, EC 4.2.1.33). Catalysed by 3-isopropylmalate/(R)-2-methylmalate dehydratase large subunit: leuC (IAG43_22965); 3-isopropylmalate/(R)-2-methylmalate dehydratase small subunit: leuD (IAG43_22970). Then: (2R,3S)-3-Isopropylmalate <=> 2-Isopropylmaleate + H2O (R04001, EC 4.2.1.33). Catalysed by 3-isopropylmalate/(R)-2-methylmalate dehydratase large subunit: leuC; 3-isopropylmalate/(R)-2-methylmalate dehydratase small subunit: leuD.
Step 3: (2R,3S)-3-Isopropylmalate => 4-Methyl-2-oxopentanoate. (2R,3S)-3-Isopropylmalate + NAD+ <=> (2S)-2-Isopropyl-3-oxosuccinate + NADH + H+ (R04426, EC 1.1.1.85). Catalysed by 3-isopropylmalate dehydrogenase: IAG43_22780. Then: 4-Methyl-2-oxopentanoate + CO2 <=> (2S)-2-Isopropyl-3-oxosuccinate (R01652). Non-enzymatic.

## Isoleucine biosynthesis, pyruvate => 2-oxobutanoate (module M00535, partly present)
Step 1: Pyruvate => (R)-2-Methylmalate. Reaction R07399. No gene is listed for this step.
Step 2: (R)-2-Methylmalate => 2-Methylmaleate. (R)-2-Methylmalate <=> 2-Methylmaleate + H2O (R03896, EC 4.2.1.35). Catalysed by 3-isopropylmalate/(R)-2-methylmalate dehydratase large subunit: leuC; 3-isopropylmalate/(R)-2-methylmalate dehydratase small subunit: leuD.
Step 3: 2-Methylmaleate => D-erythro-3-Methylmalate. 2-Methylmaleate + H2O <=> D-erythro-3-Methylmalate (R03898, EC 4.2.1.35). Catalysed by 3-isopropylmalate/(R)-2-methylmalate dehydratase large subunit: leuC; 3-isopropylmalate/(R)-2-methylmalate dehydratase small subunit: leuD.
Step 4: D-erythro-3-Methylmalate => 2-Oxobutanoate. 2-Oxobutanoate + CO2 + NADH + H+ <=> D-erythro-3-Methylmalate + NAD+ (R00994, EC 1.1.1.85). Catalysed by 3-isopropylmalate dehydrogenase: IAG43_22780.

## Further reactions
* L-Threonine => 2-Oxobutanoate. L-Threonine <=> 2-Oxobutanoate + Ammonia (R00996, EC 4.3.1.19). Catalysed by threonine dehydratase: IAG43_20020, IAG43_25525.
* 3-Methyl-2-oxobutanoic acid <=> L-Valine. L-Valine + Pyruvate <=> 3-Methyl-2-oxobutanoic acid + L-Alanine (R01215, EC 2.6.1.66). Catalysed by alanine-synthesizing transaminase: IAG43_20140, IAG43_07250.
* L-Leucine <=> 4-Methyl-2-oxopentanoate. L-Leucine + 2-Oxoglutarate <=> 4-Methyl-2-oxopentanoate + L-Glutamate (R01090, EC 2.6.1.42). Catalysed by branched-chain amino acid aminotransferase: IAG43_22785, IAG43_29455, IAG43_05065.

## Modules complete in this genome
* Valine/isoleucine biosynthesis, pyruvate => valine / 2-oxobutanoate => isoleucine (M00019)
* Isoleucine biosynthesis, threonine => 2-oxobutanoate => isoleucine (M00570)
* Leucine biosynthesis, 2-oxoisovalerate => 2-oxoisocaproate (M00432)
